Other glycan degradation - Actinoalloteichus hymeniacidonis
KEGG pathway ahm00511
Organism: Actinoalloteichus hymeniacidonis (Prokaryotes > Bacteria > Actinomycetota > Actinoalloteichus)
Genes are placed on KEGG's reference pathway by orthology. The organism may not use every step.
Class: Metabolism > Glycan biosynthesis and metabolism

Genes:
- TL08_11945: BNR repeat-like domain [K01186; EC 3.2.1.18]
- TL08_17150: BNR repeat-like domain [K01186; EC 3.2.1.18]
- TL08_16755: N-acetyl-beta-hexosaminidase [K12373; EC 3.2.1.52]
- TL08_08830: beta-mannosidase [K01192; EC 3.2.1.25]
- TL08_11160: Alpha-L-fucosidase [K01206; EC 3.2.1.51]
- TL08_13400: Glycosyl hydrolase family 65, N-terminal domain [K15923; EC 3.2.1.51]
